L-lysine biosynthesis via DAP pathway in Nitrosomonas eutropha C91

Class: Amino-acid biosynthesis. Proteins placed by automatic annotation (unreviewed entries).

Sub-pathway: (S)-tetrahydrodipicolinate from L-aspartate
Step 1 of 4: aspartate kinase (EC 2.7.2.4). Genes: Neut_2084 (Q0AEC6)
  L-aspartate + ATP = 4-phospho-L-aspartate + ADP [RHEA:23776]
Step 2 of 4: aspartate-semialdehyde dehydrogenase (EC 1.2.1.11). Genes: asd (Neut_1148, Q0AGX9)
  L-aspartate 4-semialdehyde + phosphate + NADP(+) = 4-phospho-L-aspartate + NADPH + H(+) [RHEA:24284]

Sub-pathway: L-lysine from DL-2,6-diaminopimelate
Step 1 of 1: diaminopimelate decarboxylase (EC 4.1.1.20). Genes: lysA (Neut_0404, Q0AIY9)
  meso-2,6-diaminopimelate + H(+) = L-lysine + CO2 [RHEA:15101]
